Pyridoxal 5'-phosphate salvage in Trichodelitschia bisporula

Class: Cofactor metabolism. Proteins placed by automatic annotation (unreviewed entries).

Other members. Genes: EJ06DRAFT_539899 (A0A6G1HL01)
